Organism: Ostreococcus lucimarinus
Source: MapMan bin assignment (Mercator4 X4, Ensembl Plants 39)

Genes assigned to this bin (1):
- OSTLU_17414 (hypothetical protein)

MapMan bin: Lipid metabolism > sphingolipid metabolism > sphingosine kinase
Identifier: 5.4.14
Parent bin: Lipid metabolism > sphingolipid metabolism
